Organism: Brassica rapa
Source: MapMan bin assignment (PLAZA 5.0)

Genes assigned to this bin (1):
- BraA03t11418Z

MapMan bin: Polyamine metabolism > polyamine conjugation > polyamine N-acetyltransferase (NATA)
Identifier: 8.4.3
Parent bin: Polyamine metabolism > polyamine conjugation
